Sphingolipid metabolism in Punica granatum

Class: Lipid metabolism. Proteins placed by automatic annotation (unreviewed entries).

Member: serine C-palmitoyltransferase (EC 2.3.1.50). Genes: CDL15_Pgr014919 (A0A218Y167)
  L-serine + hexadecanoyl-CoA + H(+) = 3-oxosphinganine + CO2 + CoA [RHEA:14761]
Other members. Genes: CRG98_003336 (A0A2I0L682), LOC116188596 (A0A6P8BW79), LOC116199614 (A0A6P8CV30)
